MapMan bin: Phytohormone action > ethylene > biosynthesis > 1-aminocyclopropane-1-carboxylate (ACC) synthase
Species: Acer truncatum
Database: MapMan bin assignment (PLAZA 5.0)
Identifier: 11.5.1.1
Parent bin: Phytohormone action > ethylene > biosynthesis

Genes assigned to this bin (5):
Atru.chr13.885, Atru.chr3.1076, Atru.chr5.559, Atru.chr5.576, Atru.chr7.1541
